L-methionine biosynthesis via salvage pathway in Austrofundulus limnaeus

Class: Amino-acid biosynthesis. Proteins placed by automatic annotation (unreviewed entries).

Sub-pathway: S-methyl-5-thio-alpha-D-ribose 1-phosphate from S-methyl-5'-thioadenosine (phosphorylase route)
Step 1 of 1: S-methyl-5'-thioadenosine phosphorylase (EC 2.4.2.28). Genes: mtap (A0A2I4D6S4)
  S-methyl-5'-thioadenosine + phosphate = 5-(methylsulfanyl)-alpha-D-ribose 1-phosphate + adenine [RHEA:11852]

Sub-pathway: L-methionine from S-methyl-5-thio-alpha-D-ribose 1-phosphate
Step 1 of 6: S-methyl-5-thioribose-1-phosphate isomerase (EC 5.3.1.23). Genes: mri1 (A0A2I4CQP5)
  5-(methylsulfanyl)-alpha-D-ribose 1-phosphate = 5-(methylsulfanyl)-D-ribulose 1-phosphate [RHEA:19989]
Step 2 of 6: methylthioribulose 1-phosphate dehydratase (EC 4.2.1.109). Genes: apip (A0A2I4D7Y6)
  5-(methylsulfanyl)-D-ribulose 1-phosphate = 5-methylsulfanyl-2,3-dioxopentyl phosphate + H2O [RHEA:15549]
Step 3 of 6: acireductone synthase (EC 3.1.3.77). Genes: enoph1 (A0A2I4AJC5)
  5-methylsulfanyl-2,3-dioxopentyl phosphate + H2O = 1,2-dihydroxy-5-(methylsulfanyl)pent-1-en-3-one + phosphate [RHEA:21700]
Step 5 of 6: acireductone dioxygenase (Fe(2+)-requiring) (EC 1.13.11.54); acireductone dioxygenase (Ni(2+)-requiring) (EC 1.13.11.53). Genes: adi1 (A0A2I4CYM9)
  1,2-dihydroxy-5-(methylsulfanyl)pent-1-en-3-one + O2 = 4-methylsulfanyl-2-oxobutanoate + formate + 2 H(+) [RHEA:24504]
  1,2-dihydroxy-5-(methylsulfanyl)pent-1-en-3-one + O2 = 3-(methylsulfanyl)propanoate + CO + formate + 2 H(+) [RHEA:14161]
